# Flavonoid biosynthesis - Triticum aestivum (bread wheat)
KEGG pathway taes00941
Organism: Triticum aestivum (bread wheat) (Eukaryotes > Plants > Monocots > Grass family)
Derived from the reference map by orthology, which does not show that the pathway is active here.
Class: Metabolism > Biosynthesis of other secondary metabolites

Flavonoids are a major class of plant secondary metabolites that serves a multitude of functions including pigments and antioxidant activity. Flavonoids are synthesized from phenylpropanoid derivatives by condensation with malonyl-CoA. For example, condensation of p-coumaroyl-CoA (C6-C3) with three malonyl-CoA (C3) molecules results in naringenin chalcone with a diphenylpropane (C6-C3-C6) unit, which is converted to naringenin with the flavone (2-phenylchromen-4-one) backbone by conjugate ring closure. These and further modifications yield a variety of structural forms including chalcones, flavanones, dihyroflavonols, and flavans, anthocyanins, flavones and flavonols, and isoflavonoids.

## Flavonoid biosynthesis, naringenin => pelargonidin (module M00138, complete in this genome)
1) Naringenin => Dihydrokaempferol. Naringenin + 2-Oxoglutarate + Oxygen <=> Dihydrokaempferol + Succinate + CO2 (R02444, EC 1.14.11.9). Catalysed by naringenin 3-dioxygenase: 100192198, 123042301, 123042899, 123186261.
2) Dihydrokaempferol => cis-3,4-Leucopelargonidin. cis-3,4-Leucopelargonidin + NADP+ <=> Dihydrokaempferol + NADPH + H+ (R03123, EC 1.1.1.219). Catalysed by bifunctional dihydroflavonol 4-reductase/flavanone 4-reductase: 123078633, 100125685, 123070190.
3) cis-3,4-Leucopelargonidin => Pelargonidin. cis-3,4-Leucopelargonidin + 2-Oxoglutarate + Oxygen <=> Pelargonidin + Succinate + CO2 + 2 H2O (R04276, EC 1.14.20.4). Catalysed by anthocyanidin synthase: 123129885, 123133050, 123140655, 123042897.

## Flavanone biosynthesis, p-coumaroyl-CoA => liquiritigenin (module M00940, partly present)
1) p-Coumaroyl-CoA => Isoliquiritigenin. p-Coumaroyl-CoA + 3 Malonyl-CoA + NADPH + H+ <=> Isoliquiritigenin + 4 CoA + 3 CO2 + NADP+ + H2O (R06568, EC 2.3.1.170). Catalysed by chalcone synthase: 123186969, 123186993, 123187050, 123040104, 123047221, 123190869, 123047543, 123048273, 123049880, 123051067, 123051070, 123085598, 123157050, 123179972, 123179973, 123104431, 123104441, 123104448, 123104457, 123104466, 123104469, 123104502, 123159113, 123123470, 123123471, 123159780, 123071871, 123055015, 123073525, 123163641, 123184282, 543104, 100037528.
2) Isoliquiritigenin <=> Liquiritigenin (R06556, EC 5.5.1.6). Catalysed by chalcone isomerase: 123111354, 123113970, 123120374, 123103161, 123105650, 123160748, 123125981.

## Further reactions
- Naringenin => Eriodictyol. Naringenin + [Reduced NADPH---hemoprotein reductase] + Oxygen <=> Eriodictyol + [Oxidized NADPH---hemoprotein reductase] + H2O (R02442, EC 1.14.14.81, 1.14.14.82). Catalysed by flavonoid 3'-monooxygenase: 123148568, 123167460, 123133137, 123101915, 123070997, 123162411, 123183410, 123042898; flavonoid 3',5'-hydroxylase: 123145987, 123129897, 123131240, 123168051, 123047038, 123133080, 123133082, 123098061, 123170643, 123151823, 123139302, 123139307, 123088337, 123140667, 123054866.
- Luteolin => Tricetin. Luteolin + [Reduced NADPH---hemoprotein reductase] + Oxygen <=> Tricetin + [Oxidized NADPH---hemoprotein reductase] + H2O (R10260, EC 1.14.14.81). Catalysed by flavonoid 3',5'-hydroxylase: 123145987, 123129897, 123131240, 123168051, 123047038, 123133080, 123133082, 123098061, 123170643, 123151823, 123139302, 123139307, 123088337, 123140667, 123054866.
- Eriodictyol => Taxifolin. Eriodictyol + 2-Oxoglutarate + Oxygen <=> Taxifolin + Succinate + CO2 (R03640, EC 1.14.11.9). Catalysed by naringenin 3-dioxygenase: 100192198, 123042301, 123042899, 123186261.
- Taxifolin => Quercetin. Taxifolin + 2-Oxoglutarate + Oxygen <=> Quercetin + Succinate + CO2 + H2O (R02160, EC 1.14.20.6). Catalysed by flavonol synthase: 123131062, 123134660, 123098991, 123089513, 123141888, 123108371.
- Quercetin => Myricetin. Quercetin + [Reduced NADPH---hemoprotein reductase] + Oxygen <=> Myricetin + [Oxidized NADPH---hemoprotein reductase] + H2O (R10258, EC 1.14.14.81). Catalysed by flavonoid 3',5'-hydroxylase: 123145987, 123129897, 123131240, 123168051, 123047038, 123133080, 123133082, 123098061, 123170643, 123151823, 123139302, 123139307, 123088337, 123140667, 123054866.
- Taxifolin => Leucocyanidin. Leucocyanidin + NADP+ <=> Taxifolin + NADPH + H+ (R03636, EC 1.1.1.219). Catalysed by bifunctional dihydroflavonol 4-reductase/flavanone 4-reductase: 123078633, 100125685, 123070190.
- Leucocyanidin => Cyanidin. Cyanidin + Succinate + CO2 + 2 H2O <=> Leucocyanidin + 2-Oxoglutarate + Oxygen + H+ (R05036, EC 1.14.20.4). Catalysed by anthocyanidin synthase: 123129885, 123133050, 123140655, 123042897.
- Cyanidin => (-)-Epicatechin. (-)-Epicatechin + 2 NADP+ <=> Cyanidin + 2 NADPH + H+ (R06542, EC 1.3.1.77). Catalysed by anthocyanidin reductase: 123186651, 123186652, 123186653, 123046886, 123046888, 123046889, 123046890, 123046891, 123040141, 123190564, 123190566, 123190569, 123190572, 123190573, 123191123, 123191124, 123047541, 123047542, 123050175, 123050279, 123054723, 123054724, 123054727, 123054732, 123054733, 123054738, 123042234, 123042237, 123042239, 123042851, 123186210, 123186211, 123186212.
- Leucocyanidin => Taxifolin. Leucocyanidin + 2-Oxoglutarate + Oxygen <=> Taxifolin + Succinate + CO2 + H2O (R05723, EC 1.14.20.4). Catalysed by anthocyanidin synthase: 123129885, 123133050, 123140655, 123042897.
- Taxifolin => Dihydromyricetin. Taxifolin + [Reduced NADPH---hemoprotein reductase] + Oxygen <=> Dihydromyricetin + [Oxidized NADPH---hemoprotein reductase] + H2O (R03639, EC 1.14.14.81). Catalysed by flavonoid 3',5'-hydroxylase: 123145987, 123129897, 123131240, 123168051, 123047038, 123133080, 123133082, 123098061, 123170643, 123151823, 123139302, 123139307, 123088337, 123140667, 123054866.
- Dihydromyricetin => Leucodelphinidin. Leucodelphinidin + NADP+ <=> Dihydromyricetin + NADPH + H+ (R05038, EC 1.1.1.219). Catalysed by bifunctional dihydroflavonol 4-reductase/flavanone 4-reductase: 123078633, 100125685, 123070190.
- Leucodelphinidin => Delphinidin. Delphinidin + Succinate + CO2 + 2 H2O <=> Leucodelphinidin + 2-Oxoglutarate + Oxygen + H+ (R05037, EC 1.14.20.4). Catalysed by anthocyanidin synthase: 123129885, 123133050, 123140655, 123042897.
- Delphinidin => (-)-Epigallocatechin. (-)-Epigallocatechin + 2 NADP+ <=> Delphinidin + 2 NADPH + H+ (R06543, EC 1.3.1.77). Catalysed by anthocyanidin reductase: 123186651, 123186652, 123186653, 123046886, 123046888, 123046889, 123046890, 123046891, 123040141, 123190564, 123190566, 123190569, 123190572, 123190573, 123191123, 123191124, 123047541, 123047542, 123050175, 123050279, 123054723, 123054724, 123054727, 123054732, 123054733, 123054738, 123042234, 123042237, 123042239, 123042851, 123186210, 123186211, 123186212.
- Leucodelphinidin => (+)-Gallocatechin. Leucodelphinidin + NADPH + H+ <=> (+)-Gallocatechin + NADP+ + H2O (R06533, EC 1.17.1.3). Catalysed by leucoanthocyanidin reductase: 123094982, 123081808, 123098003, 123175387.
- Dihydromyricetin => Myricetin. Dihydromyricetin + 2-Oxoglutarate + Oxygen <=> Myricetin + Succinate + CO2 + H2O (R06539, EC 1.14.20.6). Catalysed by flavonol synthase: 123131062, 123134660, 123098991, 123089513, 123141888, 123108371.
- Leucocyanidin => (+)-Catechin. Leucocyanidin + NADPH + H+ <=> (+)-Catechin + NADP+ + H2O (R06532, EC 1.17.1.3). Catalysed by leucoanthocyanidin reductase: 123094982, 123081808, 123098003, 123175387.
- Eriodictyol => Luteoforol. Luteoforol + NADP+ <=> Eriodictyol + NADPH + H+ (R04901, EC 1.1.1.234). Catalysed by bifunctional dihydroflavonol 4-reductase/flavanone 4-reductase: 123078633, 100125685, 123070190.
- Eriodictyol => Pentahydroxyflavanone. Eriodictyol + [Reduced NADPH---hemoprotein reductase] + Oxygen <=> Pentahydroxyflavanone + [Oxidized NADPH---hemoprotein reductase] + H2O (R04902, EC 1.14.14.81). Catalysed by flavonoid 3',5'-hydroxylase: 123145987, 123129897, 123131240, 123168051, 123047038, 123133080, 123133082, 123098061, 123170643, 123151823, 123139302, 123139307, 123088337, 123140667, 123054866.
- Pentahydroxyflavanone => Dihydromyricetin. Pentahydroxyflavanone + 2-Oxoglutarate + Oxygen <=> Dihydromyricetin + Succinate + CO2 (R05039, EC 1.14.11.9). Catalysed by naringenin 3-dioxygenase: 100192198, 123042301, 123042899, 123186261.
- Eriodictyol => Luteolin. Eriodictyol + [Reduced NADPH---hemoprotein reductase] + Oxygen <=> Luteolin + [Oxidized NADPH---hemoprotein reductase] + 2 H2O (R12279, EC 1.14.19.76). Catalysed by flavone synthase II: 123043285, 123187112, 123051157.
- Apigenin => Luteolin. Apigenin + [Reduced NADPH---hemoprotein reductase] + Oxygen <=> Luteolin + [Oxidized NADPH---hemoprotein reductase] + H2O (R06537, EC 1.14.14.81, 1.14.14.82). Catalysed by flavonoid 3'-monooxygenase: 123148568, 123167460, 123133137, 123101915, 123070997, 123162411, 123183410, 123042898; flavonoid 3',5'-hydroxylase: 123145987, 123129897, 123131240, 123168051, 123047038, 123133080, 123133082, 123098061, 123170643, 123151823, 123139302, 123139307, 123088337, 123140667, 123054866.
- Naringenin => Apiforol. Naringenin + NADPH + H+ <=> Apiforol + NADP+ (R06610, EC 1.1.1.234). Catalysed by bifunctional dihydroflavonol 4-reductase/flavanone 4-reductase: 123078633, 100125685, 123070190.
- Naringenin => Apigenin. Naringenin + [Reduced NADPH---hemoprotein reductase] + Oxygen <=> Apigenin + [Oxidized NADPH---hemoprotein reductase] + 2 H2O (R12278, EC 1.14.19.76). Catalysed by flavone synthase II: 123043285, 123187112, 123051157.
- Dihydrokaempferol => Taxifolin. Dihydrokaempferol + [Reduced NADPH---hemoprotein reductase] + Oxygen <=> Taxifolin + [Oxidized NADPH---hemoprotein reductase] + H2O (R03124, EC 1.14.14.81, 1.14.14.82). Catalysed by flavonoid 3'-monooxygenase: 123148568, 123167460, 123133137, 123101915, 123070997, 123162411, 123183410, 123042898; flavonoid 3',5'-hydroxylase: 123145987, 123129897, 123131240, 123168051, 123047038, 123133080, 123133082, 123098061, 123170643, 123151823, 123139302, 123139307, 123088337, 123140667, 123054866.
- Dihydrokaempferol => Kaempferol. Dihydrokaempferol + 2-Oxoglutarate + Oxygen <=> Kaempferol + Succinate + CO2 + H2O (R03126, EC 1.14.20.6). Catalysed by flavonol synthase: 123131062, 123134660, 123098991, 123089513, 123141888, 123108371.
- Kaempferol => Quercetin. Kaempferol + [Reduced NADPH---hemoprotein reductase] + Oxygen <=> Quercetin + [Oxidized NADPH---hemoprotein reductase] + H2O (R06538, EC 1.14.14.81, 1.14.14.82). Catalysed by flavonoid 3'-monooxygenase: 123148568, 123167460, 123133137, 123101915, 123070997, 123162411, 123183410, 123042898; flavonoid 3',5'-hydroxylase: 123145987, 123129897, 123131240, 123168051, 123047038, 123133080, 123133082, 123098061, 123170643, 123151823, 123139302, 123139307, 123088337, 123140667, 123054866.
- cis-3,4-Leucopelargonidin => Dihydrokaempferol. cis-3,4-Leucopelargonidin + 2-Oxoglutarate + Oxygen <=> Dihydrokaempferol + Succinate + CO2 + H2O (R06540, EC 1.14.20.4). Catalysed by anthocyanidin synthase: 123129885, 123133050, 123140655, 123042897.
- cis-3,4-Leucopelargonidin => Afzelechin. cis-3,4-Leucopelargonidin + NADPH + H+ <=> Afzelechin + NADP+ + H2O (R06615, EC 1.17.1.3). Catalysed by leucoanthocyanidin reductase: 123094982, 123081808, 123098003, 123175387.
- Pelargonidin => (-)-Epiafzelechin. (-)-Epiafzelechin + 2 NADP+ <=> Pelargonidin + 2 NADPH + H+ (R06541, EC 1.3.1.77). Catalysed by anthocyanidin reductase: 123186651, 123186652, 123186653, 123046886, 123046888, 123046889, 123046890, 123046891, 123040141, 123190564, 123190566, 123190569, 123190572, 123190573, 123191123, 123191124, 123047541, 123047542, 123050175, 123050279, 123054723, 123054724, 123054727, 123054732, 123054733, 123054738, 123042234, 123042237, 123042239, 123042851, 123186210, 123186211, 123186212.
- p-Coumaroyl-CoA => Naringenin chalcone. p-Coumaroyl-CoA + 3 Malonyl-CoA <=> Naringenin chalcone + 4 CoA + 3 CO2 (R01613, EC 2.3.1.74). Catalysed by chalcone synthase: 123186969, 123186993, 123187050, 123040104, 123047221, 123190869, 123047543, 123048273, 123049880, 123051067, 123051070, 123085598, 123157050, 123179972, 123179973, 123104431, 123104441, 123104448, 123104457, 123104466, 123104469, 123104502, 123159113, 123123470, 123123471, 123159780, 123071871, 123055015, 123073525, 123163641, 123184282, 543104, 100037528.
- Naringenin chalcone => Naringenin. Naringenin <=> Naringenin chalcone (R02446, EC 5.5.1.6). Catalysed by chalcone isomerase: 123111354, 123113970, 123120374, 123103161, 123105650, 123160748, 123125981.
- p-Coumaroyl-CoA => 4-Coumaroylshikimate. p-Coumaroyl-CoA + Shikimate <=> CoA + 4-Coumaroylshikimate (R02416, EC 2.3.1.133). Catalysed by shikimate O-hydroxycinnamoyltransferase: 123075816, 123165169, 123059507, 123112079, 123166947, 123131661, 123133195, 123149687, 123168796, 123169430, 123114610, 123115594, 123116222, 123134357, 123150378, 123083543, 123117303, 123135448, 123191359, 123065771, 123084513, 123154409, 123171410, 123066308, 123066311, 123066668, 123067808, 123172699, 123172704, 123172705, 123173858, 123068028, 123121612, 123176892, 123177311, 123103848, 123138606, 123139504, 123159288, 123143045, 123072173, 123124850, 123125829, 123162355, 123162658, 123163658, 123057293, 123074848.
- 4-Coumaroylshikimate => 5-O-Caffeoylshikimic acid. 4-Coumaroylshikimate + [Reduced NADPH---hemoprotein reductase] + Oxygen <=> 5-O-Caffeoylshikimic acid + [Oxidized NADPH---hemoprotein reductase] + H2O (R06582, EC 1.14.14.96). Catalysed by 5-O-(4-coumaroyl)-D-quinate 3'-monooxygenase: 123060768, 123079468, 123062331, 123100799, 123137844, 123071098, 123182452, 123108593.
- 5-O-Caffeoylshikimic acid => Caffeoyl-CoA. 5-O-Caffeoylshikimic acid + CoA <=> Caffeoyl-CoA + Shikimate (R07433, EC 2.3.1.133). Catalysed by shikimate O-hydroxycinnamoyltransferase: 123075816, 123165169, 123059507, 123112079, 123166947, 123131661, 123133195, 123149687, 123168796, 123169430, 123114610, 123115594, 123116222, 123134357, 123150378, 123083543, 123117303, 123135448, 123191359, 123065771, 123084513, 123154409, 123171410, 123066308, 123066311, 123066668, 123067808, 123172699, 123172704, 123172705, 123173858, 123068028, 123121612, 123176892, 123177311, 123103848, 123138606, 123139504, 123159288, 123143045, 123072173, 123124850, 123125829, 123162355, 123162658, 123163658, 123057293, 123074848.
- Caffeoyl-CoA => Feruloyl-CoA. S-Adenosyl-L-methionine + Caffeoyl-CoA <=> S-Adenosyl-L-homocysteine + Feruloyl-CoA (R01942, EC 2.1.1.104). Catalysed by caffeoyl-CoA O-methyltransferase: 123165759, 123150226, 123159425, 123124986, 123107218.
- Feruloyl-CoA => Homoeriodictyol chalcone. Feruloyl-CoA + 3 Malonyl-CoA <=> Homoeriodictyol chalcone + 4 CoA + 3 CO2 (R07989, EC 2.3.1.74). Catalysed by chalcone synthase: 123186969, 123186993, 123187050, 123040104, 123047221, 123190869, 123047543, 123048273, 123049880, 123051067, 123051070, 123085598, 123157050, 123179972, 123179973, 123104431, 123104441, 123104448, 123104457, 123104466, 123104469, 123104502, 123159113, 123123470, 123123471, 123159780, 123071871, 123055015, 123073525, 123163641, 123184282, 543104, 100037528.
- Caffeoyl-CoA => Eriodictyol chalcone. Caffeoyl-CoA + 3 Malonyl-CoA <=> Eriodictyol chalcone + 4 CoA + 3 CO2 (R07988, EC 2.3.1.74). Catalysed by chalcone synthase: 123186969, 123186993, 123187050, 123040104, 123047221, 123190869, 123047543, 123048273, 123049880, 123051067, 123051070, 123085598, 123157050, 123179972, 123179973, 123104431, 123104441, 123104448, 123104457, 123104466, 123104469, 123104502, 123159113, 123123470, 123123471, 123159780, 123071871, 123055015, 123073525, 123163641, 123184282, 543104, 100037528.
- p-Coumaroyl-CoA => p-Coumaroyl quinic acid. p-Coumaroyl-CoA + Quinate <=> CoA + p-Coumaroyl quinic acid (R07432, EC 2.3.1.133). Catalysed by shikimate O-hydroxycinnamoyltransferase: 123075816, 123165169, 123059507, 123112079, 123166947, 123131661, 123133195, 123149687, 123168796, 123169430, 123114610, 123115594, 123116222, 123134357, 123150378, 123083543, 123117303, 123135448, 123191359, 123065771, 123084513, 123154409, 123171410, 123066308, 123066311, 123066668, 123067808, 123172699, 123172704, 123172705, 123173858, 123068028, 123121612, 123176892, 123177311, 123103848, 123138606, 123139504, 123159288, 123143045, 123072173, 123124850, 123125829, 123162355, 123162658, 123163658, 123057293, 123074848.
- p-Coumaroyl quinic acid => Chlorogenate. p-Coumaroyl quinic acid + [Reduced NADPH---hemoprotein reductase] + Oxygen <=> Chlorogenate + [Oxidized NADPH---hemoprotein reductase] + H2O (R04342, EC 1.14.14.96). Catalysed by 5-O-(4-coumaroyl)-D-quinate 3'-monooxygenase: 123060768, 123079468, 123062331, 123100799, 123137844, 123071098, 123182452, 123108593.
- Chlorogenate => Caffeoyl-CoA. Caffeoyl-CoA + Quinate <=> CoA + Chlorogenate (R01945, EC 2.3.1.133). Catalysed by shikimate O-hydroxycinnamoyltransferase: 123075816, 123165169, 123059507, 123112079, 123166947, 123131661, 123133195, 123149687, 123168796, 123169430, 123114610, 123115594, 123116222, 123134357, 123150378, 123083543, 123117303, 123135448, 123191359, 123065771, 123084513, 123154409, 123171410, 123066308, 123066311, 123066668, 123067808, 123172699, 123172704, 123172705, 123173858, 123068028, 123121612, 123176892, 123177311, 123103848, 123138606, 123139504, 123159288, 123143045, 123072173, 123124850, 123125829, 123162355, 123162658, 123163658, 123057293, 123074848.
- Dihydro-4-coumaroyl-CoA => Phloretin. Dihydro-4-coumaroyl-CoA + 3 Malonyl-CoA <=> Phloretin + 4 CoA + 3 CO2 (R12117, EC 2.3.1.74). Catalysed by chalcone synthase: 123186969, 123186993, 123187050, 123040104, 123047221, 123190869, 123047543, 123048273, 123049880, 123051067, 123051070, 123085598, 123157050, 123179972, 123179973, 123104431, 123104441, 123104448, 123104457, 123104466, 123104469, 123104502, 123159113, 123123470, 123123471, 123159780, 123071871, 123055015, 123073525, 123163641, 123184282, 543104, 100037528.
- Butein <=> Butin (R07995, EC 5.5.1.6). Catalysed by chalcone isomerase: 123111354, 123113970, 123120374, 123103161, 123105650, 123160748, 123125981.
- Butin => Fustin. Butin + 2-Oxoglutarate + Oxygen <=> Fustin + Succinate + CO2 (R07997, EC 1.14.11.9). Catalysed by naringenin 3-dioxygenase: 100192198, 123042301, 123042899, 123186261.
- Fustin => Fisetinidol-4beta-ol. Fisetinidol-4beta-ol + NADP+ <=> Fustin + NADPH + H+ (R07999, EC 1.1.1.219). Catalysed by bifunctional dihydroflavonol 4-reductase/flavanone 4-reductase: 123078633, 100125685, 123070190.
- Liquiritigenin => Garbanzol. Liquiritigenin + 2-Oxoglutarate + Oxygen <=> Garbanzol + Succinate + CO2 (R07996, EC 1.14.11.9). Catalysed by naringenin 3-dioxygenase: 100192198, 123042301, 123042899, 123186261.
- Garbanzol => 5-Deoxyleucopelargonidin. 5-Deoxyleucopelargonidin + NADP+ <=> Garbanzol + NADPH + H+ (R07998, EC 1.1.1.219). Catalysed by bifunctional dihydroflavonol 4-reductase/flavanone 4-reductase: 123078633, 100125685, 123070190.
- Garbanzol => Fustin. Garbanzol + [Reduced NADPH---hemoprotein reductase] + Oxygen <=> Fustin + [Oxidized NADPH---hemoprotein reductase] + H2O (R08032, EC 1.14.14.82). Catalysed by flavonoid 3'-monooxygenase: 123148568, 123167460, 123133137, 123101915, 123070997, 123162411, 123183410, 123042898.
- Liquiritigenin => Butin. Liquiritigenin + [Reduced NADPH---hemoprotein reductase] + Oxygen <=> Butin + [Oxidized NADPH---hemoprotein reductase] + H2O (R08002, EC 1.14.14.82). Catalysed by flavonoid 3'-monooxygenase: 123148568, 123167460, 123133137, 123101915, 123070997, 123162411, 123183410, 123042898.
- Cinnamoyl-CoA => Pinocembrin chalcone. Cinnamoyl-CoA + 3 Malonyl-CoA <=> Pinocembrin chalcone + 4 CoA + 3 CO2 (R07987, EC 2.3.1.74). Catalysed by chalcone synthase: 123186969, 123186993, 123187050, 123040104, 123047221, 123190869, 123047543, 123048273, 123049880, 123051067, 123051070, 123085598, 123157050, 123179972, 123179973, 123104431, 123104441, 123104448, 123104457, 123104466, 123104469, 123104502, 123159113, 123123470, 123123471, 123159780, 123071871, 123055015, 123073525, 123163641, 123184282, 543104, 100037528.
- Pinocembrin chalcone <=> Pinocembrin (R07990, EC 5.5.1.6). Catalysed by chalcone isomerase: 123111354, 123113970, 123120374, 123103161, 123105650, 123160748, 123125981.
- Pinocembrin => Pinobanksin. Pinocembrin + 2-Oxoglutarate + Oxygen <=> Pinobanksin + Succinate + CO2 (R07993, EC 1.14.11.9). Catalysed by naringenin 3-dioxygenase: 100192198, 123042301, 123042899, 123186261.
- Pinobanksin => Galangin. Pinobanksin + 2-Oxoglutarate + Oxygen <=> Galangin + Succinate + CO2 + H2O (R08082, EC 1.14.20.6). Catalysed by flavonol synthase: 123131062, 123134660, 123098991, 123089513, 123141888, 123108371.
- Cinnamoyl-CoA => p-Coumaroyl-CoA. Cinnamoyl-CoA + [Reduced NADPH---hemoprotein reductase] + Oxygen <=> p-Coumaroyl-CoA + [Oxidized NADPH---hemoprotein reductase] + H2O (R08815, EC 1.14.14.91). Catalysed by trans-cinnamate 4-monooxygenase: 123077675, 123060617, 123166406, 123079573, 123148431, 123062435, 123048956, 123099110, 123191571, 123069147, 123053304, 123159216, 123071222, 123089637, 123040936, 123108467.

## Compounds on the reference map, across all species
p-Coumaroyl-CoA; Caffeoyl-CoA; Quercetin; Feruloyl-CoA; Naringenin; Cinnamoyl-CoA; Phloretin; Chlorogenate; Dihydrokaempferol; Fustin; Vitexin; Apigenin; Luteolin; Phlorizin; Taxifolin; Hesperetin; Dihydromyricetin; 4-Coumaroylshikimate; cis-3,4-Leucopelargonidin; Isosakuranetin; Eriodictyol; Kaempferol; Pelargonidin; Cyanidin; Leucocyanidin; Luteoforol; Delphinidin; Leucodelphinidin; Pentahydroxyflavanone; Naringenin chalcone; (+)-Catechin; Butein; Isoliquiritigenin; Naringenin 7-O-beta-D-glucoside; Afzelechin; Butin; (-)-Epicatechin; Fisetinidol-4beta-ol; Garbanzol; Homoeriodictyol; Liquiritigenin; Naringin; Neohesperidin; Pinobanksin; Pinocembrin; Sakuranetin; Chrysin; Galangin; Myricetin; Tricetin; 5-O-Caffeoylshikimic acid; 7,4'-Dihydroxyflavone; Apiforol; (+)-Gallocatechin; (-)-Epiafzelechin; (-)-Epigallocatechin; p-Coumaroyl quinic acid; Eriodictyol chalcone; Pinocembrin chalcone; Homoeriodictyol chalcone; Phlorizin chalcone; 2',4,4',6'-Tetrahydroxychalcone 4'-O-glucoside; 2',3,4,4',6'-Peptahydroxychalcone 4'-O-glucoside; Aureusidin 6-O-glucoside; Bracteatin 6-O-glucoside; 5-Deoxyleucopelargonidin; Desmethylxanthohumol; Xanthohumol; Pinobanksin 3-O-acetate; Pinostrobin; Hesperetin 7-O-glucoside; 8-C-Glucosylnaringenin; Dihydro-4-coumaroyl-CoA; 4-O-Methylxanthohumol

## Modules complete in this genome
- Flavanone biosynthesis, phenylalanine => naringenin (M00137)
- Flavonoid biosynthesis, naringenin => pelargonidin (M00138)

## Related pathways
- Phenylpropanoid biosynthesis; Anthocyanin biosynthesis; Flavone and flavonol biosynthesis
